# Valine, leucine and isoleucine biosynthesis - Mycolicibacterium vaccae
KEGG pathway mvq00290
Organism: Mycolicibacterium vaccae (Prokaryotes > Bacteria > Actinomycetota > Mycolicibacterium)
Derived from the reference map by orthology, which does not show that the pathway is active here.
Class: Metabolism > Amino acid metabolism

## Valine/isoleucine biosynthesis, pyruvate => valine / 2-oxobutanoate => isoleucine (module M00019, complete in this genome)
1. Pyruvate => (S)-2-Acetolactate. (S)-2-Acetolactate + CO2 <=> 2 Pyruvate (R00226, EC 2.2.1.6). Catalysed by acetolactate synthase I/II/III large subunit: MYVA_0157, MYVA_2010; acetolactate synthase I/III small subunit: ilvH (MYVA_2011).
2. (S)-2-Acetolactate <=> 3-Hydroxy-3-methyl-2-oxobutanoic acid (R05071, EC 1.1.1.86). Catalysed by ketol-acid reductoisomerase: MYVA_2012.
3. 3-Hydroxy-3-methyl-2-oxobutanoic acid <=> (R)-2,3-Dihydroxy-3-methylbutanoate. (R)-2,3-Dihydroxy-3-methylbutanoate + NADP+ <=> 3-Hydroxy-3-methyl-2-oxobutanoic acid + NADPH + H+ (R04440, EC 1.1.1.86). Catalysed by ketol-acid reductoisomerase: MYVA_2012.
  Alternative to steps 2-3: (S)-2-Acetolactate => (R)-2,3-Dihydroxy-3-methylbutanoate. (R)-2,3-Dihydroxy-3-methylbutanoate + NADP+ <=> (S)-2-Acetolactate + NADPH + H+ (R04439, EC 1.1.1.86). Catalysed by ketol-acid reductoisomerase: MYVA_2012.
4. (R)-2,3-Dihydroxy-3-methylbutanoate => 3-Methyl-2-oxobutanoic acid. (R)-2,3-Dihydroxy-3-methylbutanoate <=> 3-Methyl-2-oxobutanoic acid + H2O (R04441, EC 4.2.1.9). Catalysed by dihydroxy-acid dehydratase: MYVA_0168, MYVA_0948, ilvD (MYVA_4465).
5. 3-Methyl-2-oxobutanoic acid => L-Valine. L-Valine + 2-Oxoglutarate <=> 3-Methyl-2-oxobutanoic acid + L-Glutamate (R01214, EC 2.6.1.42). Catalysed by branched-chain amino acid aminotransferase: MYVA_3521.
6. New starting compound: 2-Oxobutanoate => (S)-2-Aceto-2-hydroxybutanoate. Pyruvate + 2-Oxobutanoate <=> (S)-2-Aceto-2-hydroxybutanoate + CO2 (R08648, EC 2.2.1.6). Catalysed by acetolactate synthase I/II/III large subunit: MYVA_0157, MYVA_2010; acetolactate synthase I/III small subunit: ilvH.
7. (S)-2-Aceto-2-hydroxybutanoate <=> (R)-3-Hydroxy-3-methyl-2-oxopentanoate (R05069, EC 1.1.1.86). Catalysed by ketol-acid reductoisomerase: MYVA_2012.
8. (R)-3-Hydroxy-3-methyl-2-oxopentanoate <=> (R)-2,3-Dihydroxy-3-methylpentanoate. (R)-2,3-Dihydroxy-3-methylpentanoate + NADP+ <=> (R)-3-Hydroxy-3-methyl-2-oxopentanoate + NADPH + H+ (R05068, EC 1.1.1.86). Catalysed by ketol-acid reductoisomerase: MYVA_2012.
9. (R)-2,3-Dihydroxy-3-methylpentanoate => (S)-3-Methyl-2-oxopentanoic acid. (R)-2,3-Dihydroxy-3-methylpentanoate <=> (S)-3-Methyl-2-oxopentanoic acid + H2O (R05070, EC 4.2.1.9). Catalysed by dihydroxy-acid dehydratase: MYVA_0168, MYVA_0948, ilvD.
10. (S)-3-Methyl-2-oxopentanoic acid => L-Isoleucine. L-Isoleucine + 2-Oxoglutarate <=> (S)-3-Methyl-2-oxopentanoic acid + L-Glutamate (R02199, EC 2.6.1.42). Catalysed by branched-chain amino acid aminotransferase: MYVA_3521.

## Leucine biosynthesis, 2-oxoisovalerate => 2-oxoisocaproate (module M00432, complete in this genome)
1. 3-Methyl-2-oxobutanoic acid + Acetyl-CoA => alpha-Isopropylmalate. alpha-Isopropylmalate + CoA <=> Acetyl-CoA + 3-Methyl-2-oxobutanoic acid + H2O (R01213, EC 2.3.3.13). Catalysed by 2-isopropylmalate synthase: MYVA_5395.
2. alpha-Isopropylmalate <=> (2R,3S)-3-Isopropylmalate. alpha-Isopropylmalate <=> 2-Isopropylmaleate + H2O (R03968, EC 4.2.1.33). Catalysed by 3-isopropylmalate/(R)-2-methylmalate dehydratase large subunit: MYVA_2024; 3-isopropylmalate/(R)-2-methylmalate dehydratase small subunit: leuD (MYVA_2025). Then: (2R,3S)-3-Isopropylmalate <=> 2-Isopropylmaleate + H2O (R04001, EC 4.2.1.33). Catalysed by 3-isopropylmalate/(R)-2-methylmalate dehydratase large subunit: MYVA_2024; 3-isopropylmalate/(R)-2-methylmalate dehydratase small subunit: leuD.
3. (2R,3S)-3-Isopropylmalate => 4-Methyl-2-oxopentanoate. (2R,3S)-3-Isopropylmalate + NAD+ <=> (2S)-2-Isopropyl-3-oxosuccinate + NADH + H+ (R04426, EC 1.1.1.85). Catalysed by 3-isopropylmalate dehydrogenase: MYVA_2016. Then: 4-Methyl-2-oxopentanoate + CO2 <=> (2S)-2-Isopropyl-3-oxosuccinate (R01652). Non-enzymatic.

## Isoleucine biosynthesis, pyruvate => 2-oxobutanoate (module M00535, partly present)
1. Pyruvate => (R)-2-Methylmalate. Reaction R07399. No gene is listed for this step.
2. (R)-2-Methylmalate => 2-Methylmaleate. (R)-2-Methylmalate <=> 2-Methylmaleate + H2O (R03896, EC 4.2.1.35). Catalysed by 3-isopropylmalate/(R)-2-methylmalate dehydratase large subunit: MYVA_2024; 3-isopropylmalate/(R)-2-methylmalate dehydratase small subunit: leuD.
3. 2-Methylmaleate => D-erythro-3-Methylmalate. 2-Methylmaleate + H2O <=> D-erythro-3-Methylmalate (R03898, EC 4.2.1.35). Catalysed by 3-isopropylmalate/(R)-2-methylmalate dehydratase large subunit: MYVA_2024; 3-isopropylmalate/(R)-2-methylmalate dehydratase small subunit: leuD.
4. D-erythro-3-Methylmalate => 2-Oxobutanoate. 2-Oxobutanoate + CO2 + NADH + H+ <=> D-erythro-3-Methylmalate + NAD+ (R00994, EC 1.1.1.85). Catalysed by 3-isopropylmalate dehydrogenase: MYVA_2016.

## Further reactions
  L-Threonine => 2-Oxobutanoate. L-Threonine <=> 2-Oxobutanoate + Ammonia (R00996, EC 4.3.1.19). Catalysed by threonine dehydratase: MYVA_2676, tdcB (MYVA_5852).
  3-Methyl-2-oxobutanoic acid <=> L-Valine. L-Valine + Pyruvate <=> 3-Methyl-2-oxobutanoic acid + L-Alanine (R01215, EC 2.6.1.66). Catalysed by alanine-synthesizing transaminase: MYVA_0464.
  L-Leucine <=> 4-Methyl-2-oxopentanoate. L-Leucine + 2-Oxoglutarate <=> 4-Methyl-2-oxopentanoate + L-Glutamate (R01090, EC 2.6.1.42). Catalysed by branched-chain amino acid aminotransferase: MYVA_3521.

## Modules complete in this genome
  Valine/isoleucine biosynthesis, pyruvate => valine / 2-oxobutanoate => isoleucine (M00019)
  Isoleucine biosynthesis, threonine => 2-oxobutanoate => isoleucine (M00570)
  Leucine biosynthesis, 2-oxoisovalerate => 2-oxoisocaproate (M00432)
